Psychrobacter_glaciei_A18_bc62_testmultiplegenomes (TheMEMOLab/SalmonMicrobialGenomeAtlas_SMGA): Thiamine metabolism
Organism: Psychrobacter glaciei
9 reactions and 6 genes.
The model file names no subsystems; reactions are grouped by the subsystem or pathway that their identifiers have in BiGG, VMH, KEGG or MetaCyc, so a group may be only a fragment of its pathway.

1. Thiamin hydrolase (R_rxn01537), EC 3.5.99.2
   H2O + Thiamin → H+ + 4-Amino-5-hydroxymethyl-2-methylpyrimidine + 4-Methyl-5-(2-hydroxyethyl)-thiazole  (cytosol)
   Genes: Psychrobacter_glaciei_A18_bc62__testmultiplegenomes.RAST.CDS.834

2. ATP 4 amino 5 hydroxymethyl 2 methylpyrimidine 5 phosphotransferase (R_rxn02484), EC 2.7.1.49
   ATP + 4-Amino-5-hydroxymethyl-2-methylpyrimidine → H+ + ADP + 4-Amino-2-methyl-5-phosphomethylpyrimidine  (cytosol)
   Genes: Psychrobacter_glaciei_A18_bc62__testmultiplegenomes.RAST.CDS.2491

3. ATP 4 amino 2 methyl 5 phosphomethylpyrimidine phosphotransferase (R_rxn03108), EC 2.7.4.7
   ATP + H+ + 4-Amino-2-methyl-5-phosphomethylpyrimidine → ADP + 2-Methyl-4-amino-5-hydroxymethylpyrimidine diphosphate  (cytosol)
   Genes: Psychrobacter_glaciei_A18_bc62__testmultiplegenomes.RAST.CDS.2491

4. 2 methyl 4 amino 5 hydroxymethylpyrimidine diphosphate 4 methyl 5 2 phosphoethyl thiazole 2 methyl 4 aminopyridine 5 methenyltransferase (R_rxn02305), EC 2.5.1.3
   4-Methyl-5-(2-phosphoethyl)-thiazole + 2-Methyl-4-amino-5-hydroxymethylpyrimidine diphosphate → Diphosphate + Thiamin monophosphate  (cytosol)
   Genes: Psychrobacter_glaciei_A18_bc62__testmultiplegenomes.RAST.CDS.1770

5. ATP thiamin phosphate phosphotransferase (R_rxn00438), EC 2.7.4.16
   ATP + H+ + Thiamin monophosphate → ADP + Thiamine diphosphate  (cytosol)
   Genes: Psychrobacter_glaciei_A18_bc62__testmultiplegenomes.RAST.CDS.2852

6. thiamine phosphate diphosphorylase (R_rxn23042), EC 2.5.1.3
   2 H+ + 2-Methyl-4-amino-5-hydroxymethylpyrimidine diphosphate + 2-(2-Carboxy-4-methylthiazol-5-yl)ethyl phosphate → Diphosphate + CO2 + Thiamin monophosphate  (cytosol)
   Genes: Psychrobacter_glaciei_A18_bc62__testmultiplegenomes.RAST.CDS.1770

7. thiC gene name (R_rxn20643), EC 4.1.99.17
   S-Adenosyl-L-methionine + 5-amino-1-(5-phospho-D-ribosyl)imidazole ⇌ H+ + L-Methionine + Formate + 4-Amino-2-methyl-5-phosphomethylpyrimidine + 5'-Deoxyadenosine + Carbon monoxide  (cytosol)
   Genes: Psychrobacter_glaciei_A18_bc62__testmultiplegenomes.RAST.CDS.2607

8. ATP thiamine phosphotransferase (R_rxn01538), EC 2.7.1.89
   ATP + Thiamin → H+ + ADP + Thiamin monophosphate  (cytosol)
   Genes: unknown gene

9. 1 Deoxy D xylulose 5 phosphate pyruvate lyase carboxylating (R_rxn03909), EC 2.2.1.7
   H+ + Pyruvate + Glyceraldehyde 3-phosphate → CO2 + 1-deoxy-D-xylulose 5-phosphate  (cytosol)
   Genes: Psychrobacter_glaciei_A18_bc62__testmultiplegenomes.RAST.CDS.2389

Genes: Psychrobacter_glaciei_A18_bc62__testmultiplegenomes.RAST.CDS.2852, Psychrobacter_glaciei_A18_bc62__testmultiplegenomes.RAST.CDS.834, Psychrobacter_glaciei_A18_bc62__testmultiplegenomes.RAST.CDS.1770, Psychrobacter_glaciei_A18_bc62__testmultiplegenomes.RAST.CDS.2491, Psychrobacter_glaciei_A18_bc62__testmultiplegenomes.RAST.CDS.2389, Psychrobacter_glaciei_A18_bc62__testmultiplegenomes.RAST.CDS.2607